Gut microbiome atlas model msp_0932: Aminobenzoate degradation
Organism: unclassified Oscillospiraceae (metagenomic species pangenome msp_0932)
3 reactions.
The model file names no subsystems; reactions are grouped by the subsystem or pathway that their identifiers have in BiGG, VMH, KEGG or MetaCyc, so a group may be only a fragment of its pathway.

reaction | equation | compartment | EC | gene rule | PMID
rxn01034: Benzoyl phosphate phosphohydrolase | H2O + Benzoyl phosphate → Phosphate + 2 H+ + Benzoate | cytosol | 3.6.1.7 | - | -
rxn02166: 4-Nitrophenyl phosphate phosphohydrolase | H2O + 4-Nitrophenyl phosphate → Phosphate + H+ + PNP | cytosol | 3.1.3.1, 3.1.3.2, 3.1.3.41 | - | -
rxn07623: 3-hydroxy-5-oxohexanoyl-CoA:acetate CoA-transferase | Acetyl-CoA + 3-Hydroxy-5-oxohexanoate ⇌ Acetate + 3-Hydroxy-5-oxohexanoyl-CoA | cytosol | 2.8.3.8 | - | -